Tetrahydrofolate interconversion in Cerasibacillus terrae

Class: One-carbon metabolism. Proteins placed by automatic annotation (unreviewed entries).

Member: glycine hydroxymethyltransferase (EC 2.1.2.1). Genes: glyA (FHP05_04370, A0A5C8NZX7)
  (6R)-5,10-methylene-5,6,7,8-tetrahydrofolate + glycine + H2O = (6S)-5,6,7,8-tetrahydrofolate + L-serine [RHEA:15481]
Member: formate--tetrahydrofolate ligase (EC 6.3.4.3). Genes: fhs (FHP05_02015, A0A5C8P2Q2)
  (6S)-5,6,7,8-tetrahydrofolate + formate + ATP = (6R)-10-formyltetrahydrofolate + ADP + phosphate [RHEA:20221]
Member: methylenetetrahydrofolate dehydrogenase (NADP(+)) (EC 1.5.1.5); methenyltetrahydrofolate cyclohydrolase (EC 3.5.4.9). Genes: folD (FHP05_02640, A0A5C8P3R8)
  (6R)-5,10-methylene-5,6,7,8-tetrahydrofolate + NADP(+) = (6R)-5,10-methenyltetrahydrofolate + NADPH [RHEA:22812]
  (6R)-5,10-methenyltetrahydrofolate + H2O = (6R)-10-formyltetrahydrofolate + H(+) [RHEA:23700]
